A KEGG organism pathway
Organism: Koleobacter methoxysyntrophicus (Prokaryotes > Bacteria > Clostridia > Koleobacter)
Derived from the reference map by orthology, which does not show that the pathway is active here.

## Reaction sequence 1
1. L-Serine <=> O-Acetyl-L-serine. L-Serine + Acetyl-CoA <=> O-Acetyl-L-serine + CoA (R00586, EC 2.3.1.30). Catalysed by serine O-acetyltransferase: cysE (H0A61_01297).
2. O-Acetyl-L-serine + Hydrogen sulfide => L-Cysteine. O-Acetyl-L-serine + Hydrogen sulfide <=> L-Cysteine + Acetate (R00897, EC 2.5.1.47). Catalysed by cysteine synthase: cysK (H0A61_02358).

## Reaction sequence 2 (genes listed for only part of it)
1. L-Aspartate => 4-Phospho-L-aspartate. ATP + L-Aspartate <=> ADP + 4-Phospho-L-aspartate (R00480, EC 2.7.2.4). Catalysed by aspartate kinase: H0A61_02147, ask (H0A61_02356).
2. 4-Phospho-L-aspartate => L-Aspartate 4-semialdehyde. L-Aspartate 4-semialdehyde + Orthophosphate + NADP+ <=> 4-Phospho-L-aspartate + NADPH + H+ (R02291, EC 1.2.1.11). Catalysed by aspartate-semialdehyde dehydrogenase: asd (H0A61_02143).
3. L-Aspartate 4-semialdehyde <=> L-Homoserine. L-Homoserine + NAD+ <=> L-Aspartate 4-semialdehyde + NADH + H+ (R01773, EC 1.1.1.3). Catalysed by homoserine dehydrogenase: hom (H0A61_02144). Alternatively: L-Homoserine + NADP+ <=> L-Aspartate 4-semialdehyde + NADPH + H+ (R01775, EC 1.1.1.3). Catalysed by homoserine dehydrogenase: hom.
4. L-Homoserine <=> O-Succinyl-L-homoserine. Reaction R01777. No gene is listed for this step.
5. O-Succinyl-L-homoserine => L-Cystathionine. Reaction R03260. No gene is listed for this step.
6. From the product of step 3: L-Homoserine => O-Phospho-L-homoserine. ATP + L-Homoserine <=> ADP + O-Phospho-L-homoserine (R01771, EC 2.7.1.39). Catalysed by homoserine kinase: thrB (H0A61_02146).
7. O-Phospho-L-homoserine => L-Cystathionine. Reaction R13363. No gene is listed for this step.
8. L-Cystathionine => L-Homocysteine. Reaction R01286. No gene is listed for this step.
9. L-Homocysteine => L-Methionine. 5-Methyltetrahydrofolate + L-Homocysteine <=> Tetrahydrofolate + L-Methionine (R00946, EC 2.1.1.13). Catalysed by 5-methyltetrahydrofolate--homocysteine methyltransferase: metH_3 (H0A61_00840).

## Further reactions
- L-Methionine => S-Adenosyl-L-methionine. Orthophosphate + Diphosphate + S-Adenosyl-L-methionine <=> ATP + L-Methionine + H2O (R00177, EC 2.5.1.6). Catalysed by S-adenosylmethionine synthetase: metK (H0A61_01777).
- S-Adenosyl-L-methionine => S-Adenosylmethioninamine. S-Adenosyl-L-methionine + H+ <=> S-Adenosylmethioninamine + CO2 (R00178, EC 4.1.1.50). Catalysed by S-adenosylmethionine decarboxylase: speH (H0A61_02517).
- S-Adenosylmethioninamine => 5'-Methylthioadenosine. S-Adenosylmethioninamine + Putrescine <=> 5'-Methylthioadenosine + Spermidine (R01920, EC 2.5.1.16). Catalysed by spermidine synthase: speE_1 (H0A61_02507), speE_2 (H0A61_02839).
- 5'-Methylthioadenosine => 5-Methylthio-D-ribose. 5'-Methylthioadenosine + H2O <=> Adenine + 5-Methylthio-D-ribose (R01401, EC 3.2.2.9). Catalysed by adenosylhomocysteine nucleosidase: mtnN (H0A61_02181).
- 5'-Methylthioadenosine => S-Methyl-5-thio-D-ribose 1-phosphate. 5'-Methylthioadenosine + Orthophosphate <=> Adenine + S-Methyl-5-thio-D-ribose 1-phosphate (R01402, EC 2.4.2.28). Catalysed by 5'-methylthioadenosine phosphorylase: mtnP (H0A61_01770); purine-nucleoside/S-methyl-5'-thioadenosine phosphorylase / adenosine deaminase: H0A61_02132.
- S-Methyl-5-thio-D-ribose 1-phosphate <=> S-Methyl-5-thio-D-ribulose 1-phosphate (R04420, EC 5.3.1.23). Catalysed by methylthioribose-1-phosphate isomerase: mtnA (H0A61_01772).
- S-Adenosyl-L-homocysteine => S-Ribosyl-L-homocysteine. S-Adenosyl-L-homocysteine + H2O <=> S-Ribosyl-L-homocysteine + Adenine (R00194, EC 3.2.2.9). Catalysed by adenosylhomocysteine nucleosidase: mtnN.
- L-Methionine => Methanethiol. L-Methionine + H2O <=> Methanethiol + Ammonia + 2-Oxobutanoate (R00654, EC 4.4.1.11). Catalysed by methionine-gamma-lyase: mgl_1 (H0A61_02000).
- 5'-Methylthioadenosine => 5'-S-Methyl-5'-thioinosine. 5'-Methylthioadenosine + H2O <=> 5'-S-Methyl-5'-thioinosine + Ammonia (R09660, EC 3.5.4.31). Catalysed by 5-methylthioadenosine/S-adenosylhomocysteine deaminase: atzA (H0A61_00189).
- L-Aspartate 4-semialdehyde => L-Homocysteine. Hydrogen sulfide + L-Aspartate 4-semialdehyde + 2 Reduced ferredoxin + 2 H+ <=> L-Homocysteine + H2O + 2 Oxidized ferredoxin (R12505, EC 2.8.1.16). Catalysed by L-aspartate semialdehyde sulfurtransferase: H0A61_00691; L-aspartate semialdehyde sulfurtransferase ferredoxin: metN (H0A61_00692).
- S-Inosyl-L-homocysteine => S-Adenosyl-L-homocysteine. S-Adenosyl-L-homocysteine + H2O <=> S-Inosyl-L-homocysteine + Ammonia (R00193, EC 3.5.4.28). Catalysed by 5-methylthioadenosine/S-adenosylhomocysteine deaminase: atzA.
- 2-Oxobutanoate <=> (S)-2-Aminobutanoate. (S)-2-Aminobutanoate + 2-Oxoglutarate <=> 2-Oxobutanoate + L-Glutamate (R10991, EC 2.6.1.42). Catalysed by branched-chain amino acid aminotransferase: ilvE (H0A61_02704).
- 3-Sulfino-L-alanine => 3-Sulfinylpyruvate. 3-Sulfino-L-alanine + 2-Oxoglutarate <=> 3-Sulfinylpyruvate + L-Glutamate (R02619, EC 2.6.1.1). Catalysed by aspartate aminotransferase: H0A61_02529.
- Mercaptopyruvate => 3-Mercaptolactate. 3-Mercaptolactate + NAD+ <=> Mercaptopyruvate + NADH + H+ (R03104, EC 1.1.1.27). Catalysed by L-lactate dehydrogenase: ldhP (H0A61_02092).
- Mercaptopyruvate => Pyruvate. Mercaptopyruvate + Thioredoxin <=> Hydrogen sulfide + Pyruvate + Thioredoxin disulfide (R03105, EC 2.8.1.2). Catalysed by thiosulfate/3-mercaptopyruvate sulfurtransferase: ttuD (H0A61_01476).
- L-Cysteine <=> Mercaptopyruvate. L-Cysteine + 2-Oxoglutarate <=> Mercaptopyruvate + Glutamate (R00896, EC 2.6.1.1). Catalysed by aspartate aminotransferase: H0A61_02529.
- L-Cysteate <=> 3-Sulfopyruvate. L-Cysteate + 2-Oxoglutarate <=> 3-Sulfopyruvate + L-Glutamate (R02433, EC 2.6.1.1). Catalysed by aspartate aminotransferase: H0A61_02529.
- 3-Phosphonooxypyruvate <=> 3-Phospho-D-glycerate. 3-Phospho-D-glycerate + NAD+ <=> 3-Phosphonooxypyruvate + NADH + H+ (R01513, EC 1.1.1.95). Catalysed by D-3-phosphoglycerate dehydrogenase / 2-oxoglutarate reductase: H0A61_00608, H0A61_01640, serA (H0A61_02412).
- O-Phospho-L-serine => L-Cysteine. O-Phospho-L-serine + Hydrogen sulfide <=> L-Cysteine + Orthophosphate (R07274, EC 2.5.1.47). Catalysed by cysteine synthase: cysK.

The pathway described above: Cysteine and methionine metabolism - Koleobacter methoxysyntrophicus
KEGG pathway kme00270
Class: Metabolism > Amino acid metabolism

## Modules complete in this genome
- Cysteine biosynthesis, serine => cysteine (M00021)
